Protein modification > peptide maturation > mitochondrion > ATP23 preprotein processing peptidase
Ostreococcus lucimarinus, MapMan bin assignment (Mercator4 X4, Ensembl Plants 39)

Identifier: 18.14.2.6
Parent bin: Protein modification > peptide maturation > mitochondrion

Genes assigned to this bin (1):
- OSTLU_37686 (predicted protein)
